A KEGG organism pathway
Organism: Mycolicibacterium aubagnense (Prokaryotes > Bacteria > Actinomycetota > Mycolicibacterium)
The steps and any description are KEGG's general ones. This genome's genes are matched to them by orthology.
Only part of this genome's gene assignments is listed here.

Reactions:
- 4-Hydroxy-2-oxopentanoate => Pyruvate + Acetaldehyde. Acetaldehyde + Pyruvate <=> 4-Hydroxy-2-oxopentanoate (R00750, EC 4.1.3.39). Catalysed by 4-hydroxy 2-oxovalerate aldolase: MAUB_26340, mhpE (MAUB_47410).
- Acetaldehyde => Acetyl-CoA. Acetaldehyde + CoA + NAD+ <=> Acetyl-CoA + NADH + H+ (R00228, EC 1.2.1.10). Catalysed by acetaldehyde dehydrogenase: mhpF (MAUB_26350), MAUB_47420.

Name of this pathway: Dioxin degradation - Mycolicibacterium aubagnense
KEGG pathway maub00621
Class: Metabolism > Xenobiotics biodegradation and metabolism

Dioxins and dioxin-like compounds, including PCDDs, PCDFs and PCBs, are persistent organic pollutants (POPs) that are resistant to environmental degradation. However, POPs can be degraded by certain microorganisms with acquisition of a novel set of enzymes, such as biphenyl degradation by Paraburkholderia xenovorans LB400 involving four novel enzymes encoded in operon-like structures. DDT, another POP, and carbazol are also known to be degraded in similar pathways.
